Peptidoglycan biosynthesis in Thermanaerosceptrum fracticalcis

Class: Cell wall biogenesis. Proteins placed by automatic annotation (unreviewed entries).

Member: D-alanine--D-alanine ligase (EC 6.3.2.4). Genes: ddl (BR63_04425, A0A7G6E0M4)
  2 D-alanine + ATP = D-alanyl-D-alanine + ADP + phosphate + H(+) [RHEA:11224]
Member: UDP-N-acetylmuramate dehydrogenase (EC 1.3.1.98). Genes: murB (BR63_02345, A0A7G6DZK1)
  UDP-N-acetyl-alpha-D-muramate + NADP(+) = UDP-N-acetyl-3-O-(1-carboxyvinyl)-alpha-D-glucosamine + NADPH + H(+) [RHEA:12248]
Member: glutamate racemase (EC 5.1.1.3). Genes: murI (BR63_15465, A0A7G6E8R4)
  L-glutamate = D-glutamate [RHEA:12813]
Member: UDP-N-acetylmuramoyl-L-alanine--D-glutamate ligase (EC 6.3.2.9). Genes: murD (BR63_02325, A0A7G6DZJ7)
  UDP-N-acetyl-alpha-D-muramoyl-L-alanine + D-glutamate + ATP = UDP-N-acetyl-alpha-D-muramoyl-L-alanyl-D-glutamate + ADP + phosphate + H(+) [RHEA:16429]
Member: UDP-N-acetylglucosamine 1-carboxyvinyltransferase (EC 2.5.1.7). Genes: murA (BR63_02350, A0A7G6DZK2), murA (BR63_12405, A0A7G6E4N5)
  phosphoenolpyruvate + UDP-N-acetyl-alpha-D-glucosamine = UDP-N-acetyl-3-O-(1-carboxyvinyl)-alpha-D-glucosamine + phosphate [RHEA:18681]
Member: UDP-N-acetylmuramate--L-alanine ligase (EC 6.3.2.8). Genes: murC (BR63_02340, A0A7G6DZK0)
  UDP-N-acetyl-alpha-D-muramate + L-alanine + ATP = UDP-N-acetyl-alpha-D-muramoyl-L-alanine + ADP + phosphate + H(+) [RHEA:23372]
Member: UDP-N-acetylmuramoyl-L-alanyl-D-glutamate--2,6-diaminopimelate ligase (EC 6.3.2.13). Genes: murE (BR63_02310, A0A7G6DZJ4)
  UDP-N-acetyl-alpha-D-muramoyl-L-alanyl-D-glutamate + meso-2,6-diaminopimelate + ATP = UDP-N-acetyl-alpha-D-muramoyl-L-alanyl-gamma-D-glutamyl-meso-2,6-diaminopimelate + ADP + phosphate + H(+) [RHEA:23676]
Member: peptidoglycan glycosyltransferase (EC 2.4.99.28). Genes: BR63_02440 (A0A7G6DZM0), rodA (BR63_15690, A0A7G6E684)
  [GlcNAc-(1->4)-Mur2Ac(oyl-L-Ala-gamma-D-Glu-L-Lys-D-Ala-D-Ala)](n)-di-trans,octa-cis-undecaprenyl diphosphate + beta-D-GlcNAc-(1->4)-Mur2Ac(oyl-L-Ala-gamma-D-Glu-L-Lys-D-Ala-D-Ala)-di-trans,octa-cis-undecaprenyl diphosphate = [GlcNAc-(1->4)-Mur2Ac(oyl-L-Ala-gamma-D-Glu-L-Lys-D-Ala-D-Ala)](n+1)-di-trans,octa-cis-undecaprenyl diphosphate + di-trans,octa-cis-undecaprenyl diphosphate + H(+) [RHEA:23708]
Member: UDP-N-acetylmuramoyl-tripeptide--D-alanyl-D-alanine ligase (EC 6.3.2.10). Genes: murF (BR63_02315, A0A7G6DZJ5)
  D-alanyl-D-alanine + UDP-N-acetyl-alpha-D-muramoyl-L-alanyl-gamma-D-glutamyl-meso-2,6-diaminopimelate + ATP = UDP-N-acetyl-alpha-D-muramoyl-L-alanyl-gamma-D-glutamyl-meso-2,6-diaminopimeloyl-D-alanyl-D-alanine + ADP + phosphate + H(+) [RHEA:28374]
Member: phospho-N-acetylmuramoyl-pentapeptide-transferase (EC 2.7.8.13). Genes: mraY (BR63_02320, A0A7G6DZJ6)
  UDP-N-acetyl-alpha-D-muramoyl-L-alanyl-gamma-D-glutamyl-meso-2,6-diaminopimeloyl-D-alanyl-D-alanine + di-trans,octa-cis-undecaprenyl phosphate = di-trans,octa-cis-undecaprenyl diphospho-N-acetyl-alpha-D-muramoyl-L-alanyl-D-glutamyl-meso-2,6-diaminopimeloyl-D-alanyl-D-alanine + UMP [RHEA:28386]
Member: undecaprenyldiphospho-muramoylpentapeptide beta-N-acetylglucosaminyltransferase (EC 2.4.1.227). Genes: murG (BR63_02335, A0A7G6DZJ9)
  di-trans,octa-cis-undecaprenyl diphospho-N-acetyl-alpha-D-muramoyl-L-alanyl-D-glutamyl-meso-2,6-diaminopimeloyl-D-alanyl-D-alanine + UDP-N-acetyl-alpha-D-glucosamine = di-trans,octa-cis-undecaprenyl diphospho-[N-acetyl-alpha-D-glucosaminyl-(1->4)]-N-acetyl-alpha-D-muramoyl-L-alanyl-D-glutamyl-meso-2,6-diaminopimeloyl-D-alanyl-D-alanine + UDP + H(+) [RHEA:31227]
Other members. Genes: BR63_04085 (A0A7G6E0G4), BR63_04630 (A0A7G6E0Q1), murJ (BR63_07470, A0A7G6E262), BR63_07535 (A0A7G6E274), murJ (BR63_12110, A0A7G6E4I0), murJ (BR63_12710, A0A7G6E4T7), BR63_13895 (A0A7G6E5D2), amj (BR63_18715, A0A7G6E7R5)
